CTP biosynthesis via de novo pathway in Methylobacterium gnaphalii

Class: Pyrimidine metabolism. Proteins placed by automatic annotation (unreviewed entries).

Sub-pathway: UDP from UMP (UMPK route)
Step 1 of 1: UMP kinase (EC 2.7.4.22). Genes: pyrH (MGN01_35040, A0A512JNY6)
  UMP + ATP = UDP + ADP [RHEA:24400]

Sub-pathway: CTP from UDP
Step 2 of 2: CTP synthase (glutamine hydrolyzing) (EC 6.3.4.2). Genes: pyrG (MGN01_32530, A0A512JNA4)
  UTP + L-glutamine + ATP + H2O = CTP + L-glutamate + ADP + phosphate + 2 H(+) [RHEA:26426]
  L-glutamine + H2O = L-glutamate + NH4(+) [RHEA:15889]
  UTP + NH4(+) + ATP = CTP + ADP + phosphate + 2 H(+) [RHEA:16597]
